One subsystem of Gut microbiome atlas model msp_0773, a genome-scale metabolic model of unclassified Clostridiales Family XIII. Incertae Sedis (metagenomic species pangenome msp_0773): 12 reactions.
The model file names no subsystems; reactions are grouped by the subsystem or pathway that their identifiers have in BiGG, VMH, KEGG or MetaCyc, so a group may be only a fragment of its pathway.

reaction | equation | compartment | EC | gene rule | PMID
ATP:D-ribose 5-phosphotransferase | ATP + D-Ribose => ADP + ribose-5-phosphate | cytosol | 2.7.1.15 | - | -
ATP:D-ribose-5-phosphate pyrophosphotransferase | ATP + ribose-5-phosphate => AMP + PRPP | cytosol | 2.7.6.1 | - | -
D-Ribose-5-phosphate ketol-isomerase | ribose-5-phosphate <=> D-Ribulose5-phosphate | cytosol | 5.3.1.6 | - | -
D-Ribulose-5-phosphate 3-epimerase | D-Ribulose5-phosphate <=> D-Xylulose5-phosphate | cytosol | 5.1.3.1 | - | -
D-Xylulose 5-phosphate D-glyceraldehyde-3-phosphate-lyase | Phosphate + H+ + D-Xylulose5-phosphate => H2O + Glyceraldehyde3-phosphate + Acetylphosphate | cytosol | 4.1.2.9 | - | -
2-Deoxy-D-ribose-5-phosphate acetaldehyde-lyase | deoxyribose-5-phosphate <=> Acetaldehyde + Glyceraldehyde3-phosphate | cytosol | 4.1.2.4 | - | -
Sedoheptulose-7-phosphate:D-glyceraldehyde-3-phosphate | Glyceraldehyde3-phosphate + Sedoheptulose7-phosphate => ribose-5-phosphate + D-Xylulose5-phosphate | cytosol | 2.2.1.1 | - | -
D-Ribose 1,5-phosphomutase | Ribose 1-phosphate <=> ribose-5-phosphate | cytosol | 5.4.2.2, 5.4.2.7 | - | -
2-dehydro-3-deoxy-D-gluconate-6-phosphate | 2-Keto-3-deoxy-6-phosphogluconate <=> Pyruvate + Glyceraldehyde3-phosphate | cytosol | 4.1.2.14 | - | -
6-Phospho-D-glucono-1,5-lactone lactonohydrolase | H2O + 6-phospho-D-glucono-1-5-lactone => H+ + 6-Phospho-D-gluconate | cytosol | 3.1.1.31 | - | -
glyceraldehyde ferredoxin oxidoreductase | H2O + D-Glyceraldehyde + Oxidizedferredoxin <=> H+ + Glycerate + Reducedferredoxin | cytosol | 1.2.7.5 | - | -
glycerate kinase | ATP + Glycerate => ADP + 2-Phospho-D-glycerate | cytosol | 2.7.1.31 | - | -

Subsystem: Pentose phosphate pathway